L-valine biosynthesis in Brunnivagina elsteri CCALA 953

Class: Amino-acid biosynthesis. Proteins placed by automatic annotation (unreviewed entries).

Sub-pathway: L-valine from pyruvate
Step 1 of 4: acetolactate synthase (EC 2.2.1.6). Genes: ilvB (CK510_22175, A0A2A2TE43), CK510_04085 (A0A2A2TN89)
  2 pyruvate + H(+) = (2S)-2-acetolactate + CO2 [RHEA:25249]
Step 2 of 4: ketol-acid reductoisomerase (NADP(+)) (EC 1.1.1.86); ketol-acid reductoisomerase [NAD(P)(+)] (EC 1.1.1.383). Genes: ilvC (CK510_01940, A0A2A2TPQ8)
  (2R)-2,3-dihydroxy-3-methylbutanoate + NADP(+) = (2S)-2-acetolactate + NADPH + H(+) [RHEA:22068]
  (2R,3R)-2,3-dihydroxy-3-methylpentanoate + NADP(+) = (S)-2-ethyl-2-hydroxy-3-oxobutanoate + NADPH + H(+) [RHEA:13493]
Step 3 of 4: dihydroxy-acid dehydratase (EC 4.2.1.9). Genes: ilvD (CK510_12970, A0A2A2TIQ4)
  (2R,3R)-2,3-dihydroxy-3-methylpentanoate = (S)-3-methyl-2-oxopentanoate + H2O [RHEA:27694]
  (2R)-2,3-dihydroxy-3-methylbutanoate = 3-methyl-2-oxobutanoate + H2O [RHEA:24809]
Step 4 of 4: branched-chain-amino-acid transaminase (EC 2.6.1.42). Genes: ilvE (CK510_06470, A0A2A2TM64)
  L-leucine + 2-oxoglutarate = 4-methyl-2-oxopentanoate + L-glutamate [RHEA:18321]
  L-isoleucine + 2-oxoglutarate = (S)-3-methyl-2-oxopentanoate + L-glutamate [RHEA:24801]
  L-valine + 2-oxoglutarate = 3-methyl-2-oxobutanoate + L-glutamate [RHEA:24813]
